Fatty acid beta-oxidation in Nocardioides piscis

Class: Lipid metabolism. Proteins placed by automatic annotation (unreviewed entries).

Member: 3-hydroxyacyl-CoA dehydrogenase (EC 1.1.1.35). Genes: G7071_05830 (A0A6G7YE24), G7071_13955 (A0A6G7YL30)
  a (3S)-3-hydroxyacyl-CoA + NAD(+) = a 3-oxoacyl-CoA + NADH + H(+) [RHEA:22432]
